XMP biosynthesis via de novo pathway in Zhihengliuella halotolerans

Class: Purine metabolism. Proteins placed by automatic annotation (unreviewed entries).

Sub-pathway: XMP from IMP
Step 1 of 1: IMP dehydrogenase (EC 1.1.1.205). Genes: guaB (EV380_0440, A0A4Q8ABI6)
  IMP + NAD(+) + H2O = XMP + NADH + H(+) [RHEA:11708]
